Organism: Solanum lycopersicum
Source: MapMan bin assignment (MapMan store resource 539)

Genes assigned to this bin (1):
- LOC101261139 (small ribosomal subunit protein bS20c)

MapMan bin: Protein biosynthesis > organelle machinery > plastidial ribosome biogenesis > small ribosomal subunit proteome > component bS20c
Identifier: 17.6.2.3.20
Parent bin: Protein biosynthesis > organelle machinery > plastidial ribosome biogenesis > small ribosomal subunit proteome
